Methylamine degradation in Actinocrispum wychmicini

Class: One-carbon metabolism. Proteins placed by automatic annotation (unreviewed entries).

Other members. Genes: EV192_1021088 (A0A4R2JUR4)
